Organism: Calamus simplicifolius
Source: MapMan bin assignment (PLAZA 5.0)

Subunit alpha (2):
CALSI_Maker00003619, CALSI_Maker00012929

Subunit beta (2):
CALSI_Maker00034793, CALSI_Maker00033376

MapMan bin: Photosynthesis > photophosphorylation > chlororespiration > NADH dehydrogenase-like (NDH) complex > assembly and maintenance > Cpn60 chaperonin heterodimer
Identifier: 1.1.8.1.6.2
Parent bin: Photosynthesis > photophosphorylation > chlororespiration > NADH dehydrogenase-like (NDH) complex > assembly and maintenance
Child terms with annotated genes: Photosynthesis > photophosphorylation > chlororespiration > NADH dehydrogenase-like (NDH) complex > assembly and maintenance > Cpn60 chaperonin heterodimer > subunit alpha (2); Photosynthesis > photophosphorylation > chlororespiration > NADH dehydrogenase-like (NDH) complex > assembly and maintenance > Cpn60 chaperonin heterodimer > subunit beta (2)
